Ligand: Rspo3
Organism: Rattus norvegicus

Receptors in cell-cell communication lists:
- Fzd8 (Frizzled-8): listed by ConnectomeDB2025; inferred from the human pair; PMID 16543246
- Lgr4 (Leucine-rich repeat-containing G protein-coupled receptor 4): listed by ConnectomeDB2025; inferred from the human pair; PMID 21693646, 21727895
- Lgr5 (Leucine-rich repeat-containing G protein-coupled receptor 5): listed by ConnectomeDB2025; inferred from the human pair; PMID 21693646, 21727895
- Lgr6: listed by ConnectomeDB2025; inferred from the human pair; PMID 21727895
- Lrp6: listed by ConnectomeDB2025; inferred from the human pair; PMID 16543246
- Sdc4 (Syndecan-4): listed by ConnectomeDB2025; inferred from the human pair; PMID 21397842